Organism: Linum usitatissimum
Source: PlantRegMap
Method: promoter motif matches that lie in conserved elements or pass the FunTFBS conservation filter

Targets with a functional binding site (FunTFBS) (28):
Lus10000981.g, Lus10001702.g, Lus10005406.g, Lus10006618.g, Lus10007408.g, Lus10013996.g, Lus10016285.g, Lus10016561.g, Lus10019169.g, Lus10019769.g, Lus10023644.g, Lus10024354.g, Lus10025446.g, Lus10026462.g, Lus10026776.g, Lus10029504.g, Lus10032458.g, Lus10033016.g, Lus10035413.g, Lus10036149.g, Lus10038174.g, Lus10038849.g, Lus10038972.g, Lus10039021.g, Lus10039039.g,
Lus10039284.g, Lus10039837.g, Lus10040829.g

Regulon: Lus10019902.g targets
